Organism: Rattus norvegicus (translated from human by orthology)
Modification: phosphorylation
Evidence: text mining, prediction, high-throughput screens or automatic expansion of pathway diagrams; not curated as such by hand; the effect may be indirect

Proteins and sites reported downstream:
- Gsk3a: Ser21 [REACH; PMID 22238634]

Upstream protein: A6IFX6